Protein degradation > peptidase families > threonine-type peptidase activities > GGT gamma-glutamyl transpeptidase
Arabidopsis thaliana, MapMan bin assignment (Mercator4 X4, Ensembl Plants 39)

Identifier: 19.5.4.1
Parent bin: Protein degradation > peptidase families > threonine-type peptidase activities

Genes assigned to this bin (4):
GGT1, GGT2, GGT3, GGT4
